Organism: Drosophila melanogaster
EC: 3.1.1.31

Reactions catalysed
Gluconolactone + Water => 6-Phosphogluconic acid
6-Phosphonoglucono-D-lactone + Water => 6-Phosphogluconic acid + Hydrogen

Function
Hydrolysis of 6-phosphogluconolactone to 6-phosphogluconate.

Enzyme or complex: 6-phosphogluconolactonase (Probable 6-phosphogluconolactonase, CG17333, UniProt Q53XD9)